Pathway: RNA degradation - Providencia stuartii MRSN 2154
KEGG pathway psi03018
Organism: Providencia stuartii MRSN 2154 (Prokaryotes > Bacteria > Enterobacteria > Providencia)
The steps and any description are KEGG's general ones. This genome's genes are matched to them by orthology.
Class: Genetic Information Processing > Folding, sorting and degradation

The correct processing, quality control and turnover of cellular RNA molecules are critical to many aspects in the expression of genetic information. In eukaryotes, two major pathways of mRNA decay exist and both pathways are initiated by poly(A) shortening of the mRNA. In the 5' to 3' pathway, this is followed by decapping which then permits the 5' to 3' exonucleolytic degradation of transcripts. In the 3' to 5' pathway, the exosome, a large multisubunit complex, plays a key role. The exosome exists in archaeal cells, too. In bacteria, endoribonuclease E, a key enzyme involved in RNA decay and processing, organizes a protein complex called degradosome. RNase E or R interacts with the phosphate-dependent exoribonuclease polynucleotide phosphorylase, DEAD-box helicases, and additional factors in the RNA-degrading complex.

Genes
S70_14845: RNA pyrophosphohydrolase [K08311; EC 3.6.1.-]
rne (S70_01710): ribonuclease E [K08300; EC 3.1.26.12]
S70_11625: ATP-dependent RNA helicase RhlB [K03732; EC 5.6.2.7]
eno (S70_05010): enolase [K01689; EC 4.2.1.11]
S70_12190: polynucleotide phosphorylase/polyadenylase [K00962; EC 2.7.7.8]
S70_16005: ATP-dependent RNA helicase RhlE [K11927; EC 5.6.2.7]
S70_11935: exoribonuclease R [K12573; EC 3.1.13.1]
S70_12200: ATP-dependent RNA helicase DeaD [K05592; EC 5.6.2.7]
S70_07905: ATP-dependent DNA helicase, RecQ family protein [K03654; EC 5.6.2.4]
S70_11820: ATP-dependent DNA helicase RecQ [K03654; EC 5.6.2.4]
S70_11635: transcription termination factor Rho, polarity suppressor [K03628]
S70_11025: 6-phosphofructokinase [K00850; EC 2.7.1.11]
dnaK (S70_07240): molecular chaperone DnaK [K04043]
S70_13505: 60 kda chaperonin [K04077; EC 5.6.1.7]
hfq (S70_11900): RNA-binding protein Hfq [K03666]
S70_01235: polyphosphate kinase [K00937; EC 2.7.4.1]
pcnB (S70_05100): poly(A) polymerase I [K00970; EC 2.7.7.19]
